# PEQU_04108 targets

Organism: Phalaenopsis equestris
Source: PlantRegMap

Genes with the motif in their promoter (807):
PEQU_41314, PEQU_03256, PEQU_24252, PEQU_17025, PEQU_40916, PEQU_13608, PEQU_38498, PEQU_31437, PEQU_32598, PEQU_37898, PEQU_41750, PEQU_30378, PEQU_41742, PEQU_28915, PEQU_09688, PEQU_11033, PEQU_04075, PEQU_34621, PEQU_10108, PEQU_20362, PEQU_14561, PEQU_27024, PEQU_14753, PEQU_05228, PEQU_03079,
PEQU_23686, PEQU_36008, PEQU_08462, PEQU_18949, PEQU_17890, PEQU_40779, PEQU_23403, PEQU_06889, PEQU_29485, PEQU_34890, PEQU_23710, PEQU_39618, PEQU_36267, PEQU_28485, PEQU_22548, PEQU_17548, PEQU_01468, PEQU_29791, PEQU_40937, PEQU_18088, PEQU_00664, PEQU_18905, PEQU_24585, PEQU_08421, PEQU_09191,
PEQU_37342, PEQU_34518, PEQU_34623, PEQU_24163, PEQU_31073, PEQU_19610, PEQU_31389, PEQU_30910, PEQU_18866, PEQU_24698, PEQU_41610, PEQU_07253, PEQU_03452, PEQU_31736, PEQU_34344, PEQU_04932, PEQU_18095, PEQU_06212, PEQU_32495, PEQU_31396, PEQU_40585, PEQU_41730, PEQU_07910, PEQU_07018, PEQU_14412,
PEQU_00420, PEQU_10642, PEQU_36629, PEQU_04599, PEQU_30873, PEQU_06087, PEQU_38951, PEQU_01845, PEQU_00272, PEQU_28676, PEQU_31536, PEQU_29358, PEQU_02703, PEQU_14443, PEQU_20572, PEQU_37982, PEQU_08441, PEQU_24949, PEQU_21326, PEQU_41782, PEQU_36676, PEQU_26793, PEQU_12102, PEQU_16313, PEQU_03265,
PEQU_34206, PEQU_24469, PEQU_24530, PEQU_07151, PEQU_10274, PEQU_32618, PEQU_22429, PEQU_08338, PEQU_31329, PEQU_05755, PEQU_21199, PEQU_16311, PEQU_13445, PEQU_38441, PEQU_10378, PEQU_00487, PEQU_11393, PEQU_25672, PEQU_07316, PEQU_41218, PEQU_38249, PEQU_30951, PEQU_19428, PEQU_10750, PEQU_13935,
PEQU_23224, PEQU_20546, PEQU_12173, PEQU_16517, PEQU_31814, PEQU_08439, PEQU_14850, PEQU_15791, PEQU_30373, PEQU_11282, PEQU_23756, PEQU_00957, PEQU_35737, PEQU_26076, PEQU_14934, PEQU_25914, PEQU_33128, PEQU_03122, PEQU_08570, PEQU_03446, PEQU_13566, PEQU_12014, PEQU_34293, PEQU_28492, PEQU_33186,
PEQU_41298, PEQU_31372, PEQU_42237, PEQU_23536, PEQU_41924, PEQU_31842, PEQU_29061, PEQU_02146, PEQU_06474, PEQU_25151, PEQU_11888, PEQU_16665, PEQU_14684, PEQU_04872, PEQU_35950, PEQU_33920, PEQU_17536, PEQU_12727, PEQU_10147, PEQU_10484, PEQU_35771, PEQU_04347, PEQU_11622, PEQU_08036, PEQU_11420,
PEQU_34856, PEQU_30366, PEQU_09541, PEQU_21413, PEQU_09590, PEQU_05927, PEQU_01029, PEQU_07337, PEQU_23700, PEQU_08732, PEQU_27163, PEQU_21086, PEQU_09897, PEQU_16842, PEQU_26343, PEQU_03001, PEQU_18836, PEQU_00062, PEQU_33329, PEQU_42276, PEQU_10957, PEQU_01613, PEQU_36309, PEQU_37872, PEQU_35063,
PEQU_26887, PEQU_01289, PEQU_03394, PEQU_19538, PEQU_12223, PEQU_36723, PEQU_05366, PEQU_16248, PEQU_20513, PEQU_01892, PEQU_37304, PEQU_07632, PEQU_19442, PEQU_14438, PEQU_13673, PEQU_41763, PEQU_06750, PEQU_37433, PEQU_12963, PEQU_18789, PEQU_13798, PEQU_15114, PEQU_34522, PEQU_35952, PEQU_19715,
PEQU_40466, PEQU_03843, PEQU_10077, PEQU_24839, PEQU_13770, PEQU_00122, PEQU_08607, PEQU_14948, PEQU_12121, PEQU_08344, PEQU_01532, PEQU_19543, PEQU_39766, PEQU_39764, PEQU_26065, PEQU_39393, PEQU_20524, PEQU_08646, PEQU_14894, PEQU_30000, PEQU_04165, PEQU_16296, PEQU_22440, PEQU_03476, PEQU_06049,
PEQU_33627, PEQU_34127, PEQU_25336, PEQU_02328, PEQU_18297, PEQU_03180, PEQU_36835, PEQU_25623, PEQU_07377, PEQU_31533, PEQU_40935, PEQU_20893, PEQU_37527, PEQU_23154, PEQU_35899, PEQU_04345, PEQU_22926, PEQU_04441, PEQU_39512, PEQU_00732, PEQU_09181, PEQU_22388, PEQU_01809, PEQU_17338, PEQU_00380,
PEQU_05949, PEQU_17900, PEQU_40275, PEQU_14651, PEQU_41372, PEQU_18801, PEQU_24812, PEQU_23171, PEQU_38332, PEQU_41030, PEQU_37436, PEQU_04256, PEQU_11174, PEQU_16380, PEQU_42191, PEQU_26254, PEQU_16249, PEQU_26092, PEQU_07734, PEQU_16330, PEQU_20810, PEQU_22982, PEQU_17755, PEQU_28580, PEQU_22336,
PEQU_17512, PEQU_03937, PEQU_23215, PEQU_03386, PEQU_17226, PEQU_04387, PEQU_41305, PEQU_15282, PEQU_16381, PEQU_17021, PEQU_11337, PEQU_16701, PEQU_26978, PEQU_08033, PEQU_12603, PEQU_16480, PEQU_21776, PEQU_22934, PEQU_23944, PEQU_00162, PEQU_12442, PEQU_05098, PEQU_00100, PEQU_20397, PEQU_34926,
PEQU_14628, PEQU_12869, PEQU_07285, PEQU_19049, PEQU_33615, PEQU_34060, PEQU_26526, PEQU_18187, PEQU_21478, PEQU_26956, PEQU_15795, PEQU_08574, PEQU_27295, PEQU_04751, PEQU_24341, PEQU_12100, PEQU_17287, PEQU_20581, PEQU_27681, PEQU_23193, PEQU_38425, PEQU_08040, PEQU_09577, PEQU_05089, PEQU_08377,
PEQU_11277, PEQU_25871, PEQU_17743, PEQU_34155, PEQU_05134, PEQU_28421, PEQU_41439, PEQU_29464, PEQU_12221, PEQU_08652, PEQU_01488, PEQU_12285, PEQU_08642, PEQU_39192, PEQU_13550, PEQU_41055, PEQU_06937, PEQU_37468, PEQU_04291, PEQU_36398, PEQU_32815, PEQU_27970, PEQU_03630, PEQU_15863, PEQU_24149,
PEQU_15776, PEQU_10743, PEQU_03700, PEQU_29604, PEQU_35386, PEQU_21901, PEQU_11727, PEQU_40976, PEQU_34961, PEQU_42129, PEQU_22907, PEQU_20173, PEQU_10210, PEQU_36689, PEQU_30031, PEQU_11682, PEQU_27887, PEQU_06841, PEQU_22948, PEQU_01117, PEQU_00376, PEQU_27678, PEQU_34213, PEQU_08223, PEQU_16976,
PEQU_12584, PEQU_31672, PEQU_27858, PEQU_39942, PEQU_19783, PEQU_40647, PEQU_19141, PEQU_25081, PEQU_18403, PEQU_33328, PEQU_04254, PEQU_34276, PEQU_36911, PEQU_16955, PEQU_07607, PEQU_40362, PEQU_02301, PEQU_39387, PEQU_19502, PEQU_19896, PEQU_13815, PEQU_15628, PEQU_35763, PEQU_33519, PEQU_16031,
PEQU_00597, PEQU_04409, PEQU_01256, PEQU_19328, PEQU_30966, PEQU_02599, PEQU_06069, PEQU_17632, PEQU_23041, PEQU_16549, PEQU_00578, PEQU_36450, PEQU_26980, PEQU_38309, PEQU_21869, PEQU_02976, PEQU_26950, PEQU_20097, PEQU_31949, PEQU_18887, PEQU_06375, PEQU_03966, PEQU_13704, PEQU_00550, PEQU_07064,
PEQU_38607, PEQU_20086, PEQU_22868, PEQU_40378, PEQU_09870, PEQU_29496, PEQU_38973, PEQU_31495, PEQU_24574, PEQU_32455, PEQU_41336, PEQU_27474, PEQU_08527, PEQU_22561, PEQU_00545, PEQU_16072, PEQU_17195, PEQU_00171, PEQU_38016, PEQU_20150, PEQU_25090, PEQU_10017, PEQU_27190, PEQU_04213, PEQU_23225,
PEQU_10980, PEQU_14686, PEQU_11240, PEQU_21915, PEQU_13948, PEQU_00587, PEQU_06464, PEQU_03713, PEQU_40265, PEQU_37918, PEQU_22917, PEQU_39222, PEQU_36621, PEQU_30879, PEQU_40562, PEQU_14386, PEQU_38697, PEQU_08509, PEQU_17244, PEQU_30441, PEQU_27287, PEQU_04699, PEQU_39999, PEQU_12326, PEQU_14600,
PEQU_09519, PEQU_25777, PEQU_24387, PEQU_09237, PEQU_31922, PEQU_16267, PEQU_28289, PEQU_09811, PEQU_21818, PEQU_14616, PEQU_26075, PEQU_31963, PEQU_24473, PEQU_07241, PEQU_42207, PEQU_23151, PEQU_37319, PEQU_19618, PEQU_19833, PEQU_02228, PEQU_00956, PEQU_27507, PEQU_17141, PEQU_31277, PEQU_15968,
PEQU_20221, PEQU_03478, PEQU_07058, PEQU_20860, PEQU_36843, PEQU_01338, PEQU_38142, PEQU_35921, PEQU_04073, PEQU_27010, PEQU_18780, PEQU_04181, PEQU_13546, PEQU_19540, PEQU_29446, PEQU_25897, PEQU_15270, PEQU_37211, PEQU_26703, PEQU_12581, PEQU_19612, PEQU_36584, PEQU_15587, PEQU_30507, PEQU_42173,
PEQU_40177, PEQU_22943, PEQU_07905, PEQU_20731, PEQU_27185, PEQU_05158, PEQU_11883, PEQU_01315, PEQU_40380, PEQU_12555, PEQU_10768, PEQU_35717, PEQU_22066, PEQU_07937, PEQU_04296, PEQU_35279, PEQU_23515, PEQU_12313, PEQU_20280, PEQU_40463, PEQU_08579, PEQU_38336, PEQU_36371, PEQU_27727, PEQU_24247,
PEQU_02052, PEQU_25915, PEQU_15778, PEQU_38464, PEQU_11407, PEQU_13194, PEQU_16286, PEQU_01371, PEQU_42197, PEQU_41658, PEQU_30582, PEQU_06907, PEQU_27941, PEQU_13321, PEQU_25195, PEQU_13534, PEQU_03998, PEQU_33685, PEQU_04570, PEQU_17816, PEQU_27738, PEQU_37940, PEQU_05854, PEQU_38598, PEQU_34081,
PEQU_14874, PEQU_33869, PEQU_04160, PEQU_32757, PEQU_23284, PEQU_07260, PEQU_11295, PEQU_18408, PEQU_18967, PEQU_14741, PEQU_27829, PEQU_25109, PEQU_19817, PEQU_36077, PEQU_10530, PEQU_32371, PEQU_04437, PEQU_38624, PEQU_00860, PEQU_21054, PEQU_13066, PEQU_16564, PEQU_18749, PEQU_21884, PEQU_06737,
PEQU_11549, PEQU_01296, PEQU_04036, PEQU_33037, PEQU_12836, PEQU_29275, PEQU_39476, PEQU_32911, PEQU_35727, PEQU_05786, PEQU_17925, PEQU_18334, PEQU_02042, PEQU_33387, PEQU_18745, PEQU_13002, PEQU_38710, PEQU_40407, PEQU_11195, PEQU_07809, PEQU_11726, PEQU_22278, PEQU_09727, PEQU_36312, PEQU_18832,
PEQU_14036, PEQU_23576, PEQU_05636, PEQU_25481, PEQU_32438, PEQU_26569, PEQU_37301, PEQU_05848, PEQU_11752, PEQU_22556, PEQU_33385, PEQU_17988, PEQU_24510, PEQU_36802, PEQU_34018, PEQU_41201, PEQU_08737, PEQU_22025, PEQU_25875, PEQU_07539, PEQU_09218, PEQU_24973, PEQU_24336, PEQU_40069, PEQU_01498,
PEQU_32492, PEQU_40076, PEQU_41100, PEQU_23663, PEQU_05229, PEQU_24216, PEQU_17110, PEQU_14349, PEQU_36476, PEQU_28368, PEQU_07865, PEQU_41188, PEQU_08474, PEQU_38012, PEQU_23402, PEQU_12476, PEQU_09384, PEQU_07226, PEQU_00692, PEQU_00051, PEQU_08024, PEQU_17930, PEQU_38248, PEQU_35983, PEQU_28932,
PEQU_17173, PEQU_09193, PEQU_28770, PEQU_10103, PEQU_07936, PEQU_05987, PEQU_39168, PEQU_04730, PEQU_40099, PEQU_39406, PEQU_22052, PEQU_13639, PEQU_32973, PEQU_16266, PEQU_20835, PEQU_25221, PEQU_00628, PEQU_26658, PEQU_38037, PEQU_18573, PEQU_20730, PEQU_37039, PEQU_20423, PEQU_32416, PEQU_32091,
PEQU_24697, PEQU_00601, PEQU_18120, PEQU_12796, PEQU_14930, PEQU_30458, PEQU_16470, PEQU_25869, PEQU_34646, PEQU_15402, PEQU_22750, PEQU_18874, PEQU_02514, PEQU_24582, PEQU_40877, PEQU_05202, PEQU_34960, PEQU_36173, PEQU_09899, PEQU_16098, PEQU_19462, PEQU_02230, PEQU_35835, PEQU_20067, PEQU_16435,
PEQU_00969, PEQU_33215, PEQU_11502, PEQU_06436, PEQU_08668, PEQU_10242, PEQU_09995, PEQU_33017, PEQU_08809, PEQU_26059, PEQU_19437, PEQU_39435, PEQU_15127, PEQU_16309, PEQU_10507, PEQU_11322, PEQU_10096, PEQU_34154, PEQU_00976, PEQU_07862, PEQU_28018, PEQU_04525, PEQU_10710, PEQU_06258, PEQU_12292,
PEQU_33276, PEQU_13320, PEQU_08720, PEQU_38585, PEQU_22321, PEQU_41707, PEQU_04224, PEQU_40001, PEQU_41993, PEQU_01914, PEQU_22887, PEQU_22135, PEQU_12127, PEQU_23661, PEQU_03627, PEQU_38890, PEQU_01702, PEQU_18198, PEQU_21679, PEQU_13651, PEQU_39698, PEQU_33418, PEQU_07308, PEQU_12197, PEQU_41777,
PEQU_10051, PEQU_14072, PEQU_19552, PEQU_41942, PEQU_01232, PEQU_30706, PEQU_12858
